Hexose metabolism in Gallibacterium salpingitidis

Class: Carbohydrate metabolism. Proteins placed by automatic annotation (unreviewed entries).

Member: aldose 1-epimerase (EC 5.1.3.3). Genes: QS62_03745 (A0A1A7P2P3), galM (QS62_03665, A0A1A7PXH6)
  alpha-D-glucose = beta-D-glucose [RHEA:10264]
